# Teichoic acid biosynthesis - Salinivibrio costicola
KEGG pathway scot00552
Organism: Salinivibrio costicola (Prokaryotes > Bacteria > other Gammaproteobacteria > Salinivibrio)
The steps and any description are KEGG's general ones. This genome's genes are matched to them by orthology.
Class: Metabolism > Glycan biosynthesis and metabolism

Reactions
  di-trans,poly-cis-Undecaprenyl diphosphate => di-trans,poly-cis-Undecaprenyl phosphate. di-trans,poly-cis-Undecaprenyl diphosphate + H2O <=> di-trans,poly-cis-Undecaprenyl phosphate + Orthophosphate (R05627, EC 3.6.1.27). Catalysed by undecaprenyl-diphosphatase: HBA18_01670; undecaprenyl-diphosphatase: HBA18_11775.
  UDP-N-acetyl-D-glucosamine + di-trans,poly-cis-Undecaprenyl phosphate => N-Acetyl-alpha-D-glucosaminyl-diphospho-ditrans,octacis-undecaprenol. UDP-N-acetyl-D-glucosamine + di-trans,poly-cis-Undecaprenyl phosphate <=> N-Acetyl-alpha-D-glucosaminyl-diphospho-ditrans,octacis-undecaprenol + UMP (R12859, EC 2.7.8.33). Catalysed by UDP-GlcNAc:undecaprenyl-phosphate/decaprenyl-phosphate GlcNAc-1-phosphate transferase: wecA (HBA18_08955).
  UDP-N-acetyl-alpha-D-glucosamine => UDP-2-acetamido-4-dehydro-2,6-dideoxyglucose. UDP-N-acetyl-alpha-D-glucosamine <=> UDP-2-acetamido-4-dehydro-2,6-dideoxyglucose + H2O (R10266, EC 4.2.1.135). Catalysed by UDP-N-acetylglucosamine 4,6-dehydratase: HBA18_09020.
